Pyruvate metabolism in Clostridium autoethanogenum DSM 10061
Subsystem of EMBL GEMs Clostridium autoethanogenum DSM 10061, a genome-scale metabolic model of Clostridium autoethanogenum DSM 10061. It holds 12 reactions and 19 genes.
The model file names no subsystems; reactions are grouped by the subsystem or pathway that their identifiers have in BiGG, VMH, KEGG or MetaCyc, so a group may be only a fragment of its pathway.

reaction | equation | compartment | EC | gene rule | PMID
ACKr: Acetate kinase | Acetate + ATP <-> Acetyl phosphate + ADP | cytosol | 2.7.2.15 | WP_023163113.1 | -
PTAr: Phosphotransacetylase | Acetyl-CoA + Phosphate <-> Acetyl phosphate + CoA | cytosol | 2.3.1.8 | WP_023163112.1 | -
ALR3: Aldose reductase (acetol) | Acetol + H+ + NADPH -> (S)-Propane-1,2-diol + NADP+ | cytosol | - | WP_013240491.1 | -
LacR: Lactate racemase | L-Lactate <-> D-Lactate | cytosol | 5.1.2.1 | WP_013238810.1 | -
LDH_D: D-lactate dehydrogenase | D-Lactate + NAD+ <-> H+ + NADH + Pyruvate | cytosol | 1.1.1.28 | WP_013239849.1 | -
PFL: Pyruvate formate lyase | CoA + Pyruvate -> Acetyl-CoA + Formate | cytosol | 2.3.1.54 | (WP_013237849.1 and WP_023163082.1) or (WP_013239245.1 and WP_013239246.1) or (WP_013240571.1 and WP_013240572.1) | -
ACALD: Acetaldehyde dehydrogenase (acetylating) | Acetaldehyde + CoA + NAD+ <-> Acetyl-CoA + H+ + NADH | cytosol | 1.2.1.10 | WP_013237861.1 or WP_013240491.1 or WP_023163372.1 or WP_023163373.1 | -
ADHEr: Acetaldehyde dehydrogenase | Acetyl-CoA + 2 H+ + 2 NADH -> CoA + Ethanol + 2 NAD+ | cytosol | - | WP_013240491.1 | -
ALCD2x: Alcohol dehydrogenase (ethanol) | Ethanol + NAD+ <-> Acetaldehyde + H+ + NADH | cytosol | 1.1.1.71 | WP_013237065.1 or WP_023162104.1 or WP_023163083.1 or WP_023163372.1 or WP_023163373.1 | -
ALCD2ir: Alcohol dehydrogenase  reverse rxn  acetaldehyde   ethanol | Acetaldehyde + H+ + NADH -> Ethanol + NAD+ | cytosol | 1.1.1.71 | WP_013237065.1 or WP_013240491.1 | -
SUCOAACTr: Succinyl-CoA:acetate CoA transferase | Acetate + Succinyl-CoA <-> Acetyl-CoA + Succinate | cytosol | 2.8.3.18 | - | -
NAabcO: Sodium transport out via ABC system | ATP [cytosol] + H2O [cytosol] + Sodium [cytosol] -> ADP [cytosol] + H+ [cytosol] + Phosphate [cytosol] + Sodium [extracellular space] | several | 3.6.3.15, 3.6.3.7 | WP_013238169.1 and WP_023163278.1 | -

Genes: WP_013237861.1, WP_013240491.1, WP_023163372.1, WP_023163373.1, WP_023163113.1, WP_013237065.1, WP_023162104.1, WP_023163083.1, WP_013238810.1, WP_013239849.1, WP_013238169.1, WP_023163278.1, WP_013237849.1, WP_023163082.1, WP_013239245.1, WP_013239246.1, WP_013240571.1, WP_013240572.1, WP_023163112.1